not assigned > no ontology > BTB/POZ domain-containing protein;protein > degradation
Chlamydomonas reinhardtii, MapMan bin assignment (MapMan 3, JGI v5.5)

Parent bin: not assigned > no ontology > BTB/POZ domain-containing protein;protein
Child terms with annotated genes: not assigned > no ontology > BTB/POZ domain-containing protein;protein > degradation > ubiquitin (1)

not assigned > no ontology > BTB/POZ domain-containing protein;protein > degradation > ubiquitin (1):
- CHLRE_17g700600v5 (uncharacterized protein)
